Organism: Microbacterium mangrovi. Proteins placed by automatic annotation (unreviewed entries).

Sub-pathway: XMP from IMP
Step 1 of 1: IMP dehydrogenase (EC 1.1.1.205). Genes: guaB (LK09_00525, A0A0B2ADU8)
  IMP + NAD(+) + H2O = XMP + NADH + H(+) [RHEA:11708]

Pathway: XMP biosynthesis via de novo pathway (purine metabolism) in Microbacterium mangrovi.
